# Histidine metabolism - Spiribacter sp. 2438
KEGG pathway spiz00340
Organism: Spiribacter sp. 2438 (Prokaryotes > Bacteria > other Gammaproteobacteria > Spiribacter)
Derived from the reference map by orthology, which does not show that the pathway is active here.
Class: Metabolism > Amino acid metabolism

[Histidine biosynthesis, PRPP => histidine (module M00026, complete in this genome)]
(1) 5-Phospho-alpha-D-ribose 1-diphosphate <=> 1-(5-Phospho-D-ribosyl)-ATP. 1-(5-Phospho-D-ribosyl)-ATP + Diphosphate <=> ATP + 5-Phospho-alpha-D-ribose 1-diphosphate (R01071, EC 2.4.2.17). Catalysed by ATP phosphoribosyltransferase: GJ672_07800; ATP phosphoribosyltransferase regulatory subunit: GJ672_02685.
(2) 1-(5-Phospho-D-ribosyl)-ATP => Phosphoribosyl-AMP. 1-(5-Phospho-D-ribosyl)-ATP + H2O <=> Phosphoribosyl-AMP + Diphosphate (R04035, EC 3.6.1.31). Catalysed by phosphoribosyl-ATP pyrophosphohydrolase: GJ672_00420.
(3) Phosphoribosyl-AMP => 5-(5-Phospho-D-ribosylaminoformimino)-1-(5-phosphoribosyl)-imidazole-4-carboxamide. Phosphoribosyl-AMP + H2O <=> 5-(5-Phospho-D-ribosylaminoformimino)-1-(5-phosphoribosyl)-imidazole-4-carboxamide (R04037, EC 3.5.4.19). Catalysed by phosphoribosyl-AMP cyclohydrolase: hisI (GJ672_00415).
(4) 5-(5-Phospho-D-ribosylaminoformimino)-1-(5-phosphoribosyl)-imidazole-4-carboxamide <=> N-(5'-Phospho-D-1'-ribulosylformimino)-5-amino-1-(5''-phospho-D-ribosyl)-4-imidazolecarboxamide (R04640, EC 5.3.1.16). Catalysed by phosphoribosylformimino-5-aminoimidazole carboxamide ribotide isomerase: hisA (GJ672_00405).
(5) N-(5'-Phospho-D-1'-ribulosylformimino)-5-amino-1-(5''-phospho-D-ribosyl)-4-imidazolecarboxamide => D-erythro-1-(Imidazol-4-yl)glycerol 3-phosphate. N-(5'-Phospho-D-1'-ribulosylformimino)-5-amino-1-(5''-phospho-D-ribosyl)-4-imidazolecarboxamide + L-Glutamine <=> D-erythro-1-(Imidazol-4-yl)glycerol 3-phosphate + 1-(5'-Phosphoribosyl)-5-amino-4-imidazolecarboxamide + L-Glutamate (R04558, EC 4.3.2.10). Catalysed by imidazole glycerol-phosphate synthase subunit HisF: hisF (GJ672_00410); imidazole glycerol-phosphate synthase subunit HisH: hisH (GJ672_00400).
(6) D-erythro-1-(Imidazol-4-yl)glycerol 3-phosphate => 3-(Imidazol-4-yl)-2-oxopropyl phosphate. D-erythro-1-(Imidazol-4-yl)glycerol 3-phosphate <=> 3-(Imidazol-4-yl)-2-oxopropyl phosphate + H2O (R03457, EC 4.2.1.19). Catalysed by imidazoleglycerol-phosphate dehydratase: hisB (GJ672_00395).
(7) 3-(Imidazol-4-yl)-2-oxopropyl phosphate <=> L-Histidinol phosphate. L-Histidinol phosphate + 2-Oxoglutarate <=> 3-(Imidazol-4-yl)-2-oxopropyl phosphate + L-Glutamate (R03243, EC 2.6.1.9). Catalysed by histidinol-phosphate aminotransferase: hisC (GJ672_06625).
(8) L-Histidinol phosphate => L-Histidinol. L-Histidinol phosphate + H2O <=> L-Histidinol + Orthophosphate (R03013, EC 3.1.3.15). Catalysed by histidinol-phosphatase: GJ672_08535.
(9) L-Histidinol => L-Histidinal. L-Histidinol + NAD+ <=> L-Histidinal + NADH + H+ (R03012, EC 1.1.1.23). Catalysed by histidinol dehydrogenase: hisD (GJ672_07795).
(10) L-Histidinal => L-Histidine. L-Histidinal + H2O + NAD+ <=> L-Histidine + NADH + H+ (R01163, EC 1.1.1.23). Catalysed by histidinol dehydrogenase: hisD.

[Further reactions]
  L-Glutamate + L-Cysteine => gamma-L-Glutamyl-L-cysteine. ATP + L-Glutamate + L-Cysteine <=> ADP + Orthophosphate + gamma-L-Glutamyl-L-cysteine (R00894, EC 6.3.2.2). Catalysed by glutamate---cysteine ligase: GJ672_04015.
  L-Histidine => Hercynine. L-Histidine + 3 S-Adenosyl-L-methionine + H+ <=> Hercynine + 3 S-Adenosyl-L-homocysteine (R01169, EC 2.1.1.44). Catalysed by L-histidine Nalpha-methyltransferase: egtD (GJ672_01305).
  Imidazole-4-acetaldehyde => Imidazole-4-acetate. Imidazole-4-acetaldehyde + NAD+ + H2O <=> Imidazole-4-acetate + NADH + H+ (R04065, EC 1.2.1.3). Catalysed by aldehyde dehydrogenase (NAD+): GJ672_05470.

[Modules complete in this genome]
  Histidine biosynthesis, PRPP => histidine (M00026)
